Gut microbiome atlas model msp_1993: Benzoate degradation
Organism: unclassified Clostridiales 5 (metagenomic species pangenome msp_1993)
6 reactions.
The model file names no subsystems; reactions are grouped by the subsystem or pathway that their identifiers have in BiGG, VMH, KEGG or MetaCyc, so a group may be only a fragment of its pathway.

- NADPH + O2 + H+ + 4-Hydroxybenzoate => H2O + NADP + Protocatechuate in the cytosol. 4-hydroxybenzoate,NADH:oxygen oxidoreductase (3-hydroxylating) (EC 1.14.13.2, 1.14.13.33), no gene assigned.
- O2 + Protocatechuate => 2 H+ + 3-Carboxy-cis,cis-muconate in the cytosol. Protocatechuate:oxygen 3,4-oxidoreductase (decyclizing) (EC 1.13.11.3), no gene assigned.
- 4-Carboxymuconolactone <=> H+ + 3-Carboxy-cis,cis-muconate in the cytosol. 2-Carboxy-2,5-dihydro-5-oxofuran-2-acetate lyase (decyclizing) (EC 5.5.1.2), no gene assigned.
- H+ + 4-Carboxymuconolactone <=> CO2 + 3-oxoadipate-enol-lactone in the cytosol. 4-Carboxymuconolactone carboxy-lyase (EC 4.1.1.44), no gene assigned.
- H2O + 3-oxoadipate-enol-lactone => H+ + 3-Oxoadipate in the cytosol. 4-Carboxymethylbut-3-en-4-olide enol-lactonohydrolase (EC 3.1.1.24), no gene assigned.
- Succinyl-CoA + 3-Oxoadipate <=> Succinate + 3-Oxoadipyl-CoA in the cytosol. Succinyl-CoA:3-oxoadipate CoA-transferase (EC 2.8.3.6), no gene assigned.